# Secondary metabolism > terpenoids > methylerythritol phosphate (MEP) pathway > 1-deoxy-D-xylulose 5-phosphate reductase (DXR)

Organism: Acer truncatum
Source: MapMan bin assignment (PLAZA 5.0)

Genes assigned to this bin (1):
- Atru.chr9.2476

Identifier: 9.1.2.3
Parent bin: Secondary metabolism > terpenoids > methylerythritol phosphate (MEP) pathway
